plastoquinol-9 biosynthesis I

Organism: Zostera marina
Source: ZmarinaCyc enzyme list, placed on PMN pathways by enzyme name (computationally predicted pathway/genome database)

Identifier: PWY-1581
Synonyms: plastoquinone biosynthesis I; plastoquinone-9 biosynthesis I; plastoquinol biosynthesis I
Pathway class: Plastoquinol Biosynthesis
Part of: superpathway of plastoquinol biosynthesis
Evidence in the reference record: computational, experimental
References: PMID 11959123, 20400515

Summary (from the reference record of this pathway):
Plastoquinone, like ubiquinone, is a benzoquinone electron carrier. Plastoquinone is a member of the photosynthetic electron transport chain and is also a cofactor involved in the desaturation of phytoene in the synthesis of carotenoid, a photosynthetic pigment. It is found in higher plants, cyanobacteria and red, brown and green algae. Plastoquinone was isolated originally in in 1946 from alfalfa, but was not identified at the time. It was rediscovered in 1959 and its structure described in the same year (see [PMID 7022156]). The pathway for the biosynthesis of plastoquinone in plants starts with 3-(4-hydroxyphenyl)pyruvate, which is converted to homogentisate. homogentisate is a branching point in the formation of plastoquinones and tocopherols. The committed step in plastoquinone biosynthesis is condensation of homogentisate and all-trans-nonaprenyl diphosphate, which is catalyzed by homogentisate solanyltransferase. A different enzyme (homogentisate phytyltransferase) catalyzes the condensation of homogentisate with phytyl diphosphate, the committed step for biosynthesis of tocopherols (see vitamin E biosynthesis (tocopherols)). There is some indication that the pathway for plastoquinone biosynthesis in cyanobacteria may be different than that of plants. Inactivation of the cyanobacterial MONOMER-13901, which catalyzes the conversion of 3-(4-hydroxyphenyl)pyruvate to homogentisate, while abolishing tocopherol biosynthesis, had no effect on the synthesis of plastoquinone [PMID 12123828]. This finding suggests that plastoquinone may be synthesized in cyanobacteria by a different pathway. However, such an alternative pathway has not been described.

Steps:
1. 3-(4-hydroxyphenyl)pyruvate + dioxygen => CO2 + homogentisate (EC 1.13.11.27; 4-HYDROXYPHENYLPYRUVATE-DIOXYGENASE-RXN)
   enzyme: 4-hydroxyphenylpyruvate dioxygenase, encoded by Zosma06g18900
2. all-trans-nonaprenyl diphosphate + homogentisate + H+ => 2-methyl-6-all-trans-nonaprenyl-1,4-benzoquinol + CO2 + diphosphate (EC 2.5.1.117; RXN-2761)
   enzyme: homogentisate solanyltransferase, encoded by Zosma02g06610, Zosma469g00040, Zosma06g23230, Zosma01g27240
3. S-adenosyl-L-methionine + 2-methyl-6-all-trans-nonaprenyl-1,4-benzoquinol => plastoquinol-9 + S-adenosyl-L-homocysteine + H+ (EC 2.1.1.295; RXN-2762)
   enzyme: 2-methyl-6-solanyl-1,4-benzoquinone methyltransferase, encoded by Zosma06g25920

Genes (6): Zosma06g18900, Zosma02g06610, Zosma469g00040, Zosma06g23230, Zosma01g27240, Zosma06g25920
